Organism: Candidatus Protochlamydia amoebophila UWE25, genome GCF_000011565.2 (Chlamydiota); 7 of 12 orthologous groups of one pathway present.

- ribA, GTP cyclohydrolase II (COG0807; EC 3.5.4.25): PC_RS04295 (WP_011175440.1, 412 aa)
- RibD1, Diaminohydroxyphosphoribosylaminopyrimidine deaminase (COG0117; EC 3.5.4.26): PC_RS05020 (WP_011175592.1, 368 aa)
- RibD2, 5-amino-6-(5-phosphoribosylamino)uracil reductase (COG1985; EC 1.1.1.193): PC_RS05020 (WP_011175592.1, 368 aa)
- RibB, 3,4-dihydroxy-2-butanone 4-phosphate synthase (COG0108; EC 4.1.99.12): PC_RS04295 (WP_011175440.1, 412 aa)
- RibE, 6,7-dimethyl-8-ribityllumazine synthase (COG0054; EC 2.5.1.78): PC_RS04290 (WP_011175439.1, 172 aa)
- RibC, Riboflavin synthase (COG0307; EC 2.5.1.9): PC_RS04300 (WP_011175441.1, 201 aa)
- RibF1, FAD synthase (COG0196; EC 2.7.7.2): PC_RS03640 (WP_011175308.1, 313 aa)
Not found in this genome: gch3 (COG2429), ArfB (COG1402), RibCA (COG1731), RifK (COG1339), RibL (COG0615)

Pathway or system: Riboflavin/FAD biosynthesis.
